N-acetylmuramate degradation in Maribacter arcticus

Class: Amino-sugar metabolism. Proteins placed by automatic annotation (unreviewed entries).

Member: N-acetylmuramic acid 6-phosphate etherase (EC 4.2.1.126). Genes: murQ (SAMN05660866_01687, A0A1T5BJ96)
  N-acetyl-D-muramate 6-phosphate + H2O = N-acetyl-D-glucosamine 6-phosphate + (R)-lactate [RHEA:26410]
